Organism: Cucumis sativus L.
Source: MapMan bin assignment (PLAZA 5.0)

Component cpTatC (1):
CsaV3_5G034760

Component Tha4 (1):
CsaV3_1G039570

Component HCF106 (1):
CsaV3_3G017320

MapMan bin: Protein translocation > chloroplast > thylakoid membrane Tat translocation system
Identifier: 23.1.6
Parent bin: Protein translocation > chloroplast
Child terms with annotated genes: Protein translocation > chloroplast > thylakoid membrane Tat translocation system > component cpTatC (1); Protein translocation > chloroplast > thylakoid membrane Tat translocation system > component Tha4 (1); Protein translocation > chloroplast > thylakoid membrane Tat translocation system > component HCF106 (1)
